MapMan bin: Cell wall organisation > lignin > monolignol biosynthesis > cinnamyl-alcohol dehydrogenase
Species: Beta vulgaris subsp. vulgaris
Database: MapMan bin assignment (MapMan store resource 534)
Identifier: 21.6.1.8
Parent bin: Cell wall organisation > lignin > monolignol biosynthesis

Genes assigned to this bin (1):
- bv9_223800_wcua
